Paenibacillus sp. AN1007
========================

Carbohydrate-active enzymes of this genome, by CAZy family (locus or protein name [GenBank protein]).
Taxonomy ID: 3151385
Lineage: cellular organisms; Bacteria; Bacillati; Bacillota; Bacilli; Caryophanales; Paenibacillaceae; Paenibacillus; unclassified Paenibacillus
Glycoside Hydrolases (GH) in 150 proteins; GlycosylTransferases (GT) in 52 proteins; Polysaccharide Lyases (PL) in 13 proteins; Carbohydrate Esterases (CE) in 20 proteins; Carbohydrate-Binding Modules (CBM) in 55 proteins

GH1 (12): ABXS70_09325 [XCP96879.1]; ABXS70_12980 [XCP97551.1]; ABXS70_09880 [XCP96983.1]; ABXS70_08865 [XCP96795.1]; ABXS70_01155 [XCP95387.1]; ABXS70_11570 [XCP97291.1]; ABXS70_12770 [XCP97511.1]; ABXS70_04470 [XCP97904.1]; ABXS70_03825 [XCP95854.1]; ABXS70_09330 [XCP96880.1]; ABXS70_11715 (AscB) [XCP97317.1]; ABXS70_04480 [XCP95978.1]
GH2 (7): ABXS70_15765 [XCP92710.1]; ABXS70_01125 [XCP95382.1]; ABXS70_11910 [XCP97353.1]; ABXS70_11370 (UidA) [XCP97255.1]; ABXS70_19535 [XCP93399.1]; ABXS70_13875 [XCP97713.1]; ABXS70_15410 [XCP92642.1]
GH2+CBM6+CBM6 (1): ABXS70_21285 [XCP93716.1]
GH3 (10): ABXS70_10705 [XCP97132.1]; ABXS70_10935 [XCP97175.1]; ABXS70_24995 [XCP94354.1]; ABXS70_24235 (NagZ) [XCP94252.1]; ABXS70_10915 [XCP97171.1]; ABXS70_11875 [XCP97346.1]; ABXS70_13215 (NagZ) [XCP97591.1]; ABXS70_17030 (BglX) [XCP98039.1]; ABXS70_04125 (BglX) [XCP95912.1]; ABXS70_24885 [XCP98140.1]
GH3+CBM6 (1): ABXS70_28470 [XCP94980.1]
GH4 (2): ABXS70_24795 [XCP94320.1]; ABXS70_20790 [XCP93623.1]
GH5 (1): ABXS70_13970 [XCP97731.1]
GH5+CBM13 (1): ABXS70_12055 [XCP97379.1]
GH6+CBM3 (1): ABXS70_20850 [XCP98088.1]
GH8 (1): ABXS70_12030 [XCP97374.1]
GH9+CBM3+CBM3 (1): ABXS70_20315 [XCP93536.1]
GH10 (2): ABXS70_26940 [XCP94699.1]; ABXS70_04020 [XCP95891.1]
GH11 (1): ABXS70_12015 [XCP97371.1]
GH13 (5): ABXS70_13540 (TreC) [XCP97654.1]; ABXS70_11220 [XCP97228.1]; ABXS70_11215 [XCP97227.1]; ABXS70_13555 [XCP97657.1]; ABXS70_28170 [XCP94922.1]
GH13+CBM20 (1): ABXS70_21380 [XCP98094.1]
GH16 (2): ABXS70_12005 [XCP97989.1]; ABXS70_11565 [XCP97290.1]
GH18 (2): ABXS70_01590 [XCP95472.1]; ABXS70_13925 [XCP97723.1]
GH23 (2): ABXS70_05975 [XCP96256.1]; ABXS70_16500 [XCP92843.1]
GH24 (1): ABXS70_28105 [XCP94912.1]
GH25 (2): ABXS70_19910 [XCP93467.1]; ABXS70_05310 [XCP96133.1]
GH27 (2): ABXS70_12200 [XCP97404.1]; ABXS70_21960 [XCP93834.1]
GH28 (1): ABXS70_23935 [XCP94196.1]
GH29 (3): ABXS70_24910 [XCP94338.1]; ABXS70_24930 [XCP94341.1]; ABXS70_12740 [XCP97505.1]
GH30 (4): ABXS70_26945 [XCP94700.1]; ABXS70_04310 [XCP95947.1]; ABXS70_11500 [XCP97279.1]; ABXS70_14145 [XCP97762.1]
GH30+CBM13 (1): ABXS70_04325 [XCP95950.1]
GH30+CBM35 (1): ABXS70_15855 [XCP98030.1]
GH31 (1): ABXS70_15600 (YicI) [XCP92679.1]
GH32 (4): ABXS70_11125 [XCP97211.1]; ABXS70_13000 [XCP97555.1]; ABXS70_00945 [XCP95352.1]; ABXS70_04130 [XCP95913.1]
GH33 (1): ABXS70_24940 [XCP94343.1]
GH35 (2): ABXS70_24925 [XCP94340.1]; ABXS70_04315 [XCP95948.1]
GH36 (1): ABXS70_19375 [XCP93370.1]
GH38 (2): ABXS70_25115 [XCP94377.1]; ABXS70_24880 [XCP94333.1]
GH42 (3): ABXS70_28815 [XCP95042.1]; ABXS70_15465 [XCP92653.1]; ABXS70_15650 [XCP92688.1]
GH43 (5): ABXS70_11335 [XCP97249.1]; ABXS70_10675 [XCP97126.1]; ABXS70_20240 [XCP93523.1]; ABXS70_20220 [XCP98079.1]; ABXS70_20215 [XCP93519.1]
GH43+CBM32+CBM42 (1): ABXS70_26905 [XCP94692.1]
GH43+CBM42 (1): ABXS70_04320 [XCP95949.1]
GH43+CBM6 (1): ABXS70_12135 [XCP97394.1]
GH43+CBM6+CBM36 (1): ABXS70_04730 [XCP96024.1]
GH43+CBM91 (3): ABXS70_04725 [XCP96023.1]; ABXS70_12130 [XCP97393.1]; ABXS70_21895 [XCP93822.1]
GH43+GH43 (2): ABXS70_11445 [XCP97269.1]; ABXS70_16465 [XCP92839.1]
GH48+CBM3 (1): ABXS70_20310 [XCP93535.1]
GH51 (3): ABXS70_25595 [XCP94459.1]; ABXS70_11735 [XCP97321.1]; ABXS70_20295 [XCP93532.1]
GH52 (1): ABXS70_10335 [XCP97064.1]
GH53 (2): ABXS70_15655 [XCP92689.1]; ABXS70_02125 [XCP95554.1]
GH67 (1): ABXS70_10340 [XCP97065.1]
GH74+CBM3 (1): ABXS70_15440 [XCP92648.1]
GH78 (6): ABXS70_10790 [XCP97149.1]; ABXS70_10875 [XCP97164.1]; ABXS70_10905 [XCP97169.1]; ABXS70_11915 [XCP97354.1]; ABXS70_10695 [XCP97130.1]; ABXS70_11905 [XCP97352.1]
GH84 (1): ABXS70_13680 [XCP97679.1]
GH88 (2): ABXS70_24185 [XCP94243.1]; ABXS70_12890 [XCP97534.1]
GH94 (1): ABXS70_28755 [XCP95030.1]
GH95 (2): ABXS70_11525 [XCP97283.1]; ABXS70_12190 [XCP97402.1]
GH105 (5): ABXS70_24705 [XCP94304.1]; ABXS70_14070 [XCP97747.1]; ABXS70_02790 [XCP95679.1]; ABXS70_03690 [XCP95829.1]; ABXS70_27275 [XCP94757.1]
GH106 (1): ABXS70_02780 [XCP95677.1]
GH112 (1): ABXS70_21930 (GnpA) [XCP93829.1]
GH119+CBM25+CBM25 (1): ABXS70_02085 [XCP95546.1]
GH120 (1): ABXS70_26460 [XCP94608.1]
GH125 (1): ABXS70_20485 [XCP93568.1]
GH126 (1): ABXS70_27225 [XCP94749.1]
GH140 (2): ABXS70_11945 (fragment) [XCP97360.1]; ABXS70_11950 (fragment) [XCP97361.1]
GH146 (1): ABXS70_21450 [XCP93744.1]
GH171 (1): ABXS70_24240 [XCP94253.1]
GH173 (1): ABXS70_11955 [XCP97362.1]
GH193 (1): ABXS70_11440 [XCP97268.1]
GHnc (3): ABXS70_10775 [XCP97146.1]; ABXS70_14160 [XCP97765.1]; ABXS70_10740 [XCP97139.1]
GT1 (2): ABXS70_11545 [XCP97286.1]; ABXS70_26440 [XCP94605.1]
GT2 (23): ABXS70_27890 [XCP94872.1]; ABXS70_02385 [XCP95605.1]; ABXS70_26615 [XCP94636.1]; ABXS70_27235 [XCP94751.1]; ABXS70_01265 [XCP95408.1]; ABXS70_01270 [XCP95409.1]; ABXS70_27905 [XCP94875.1]; ABXS70_19755 [XCP93439.1]; ABXS70_27880 [XCP94870.1]; ABXS70_27885 [XCP94871.1]; ABXS70_02370 [XCP95602.1]; ABXS70_26620 [XCP94637.1]; ABXS70_18730 [XCP93261.1]; ABXS70_02360 [XCP95600.1]; ABXS70_02600 [XCP95645.1]; ABXS70_07000 [XCP96444.1]; ABXS70_12710 [XCP97499.1]; ABXS70_17450 [XCP93020.1]; ABXS70_22005 [XCP93843.1]; ABXS70_28935 [XCP95066.1]; ABXS70_02365 [XCP95601.1]; ABXS70_02605 [XCP95646.1]; ABXS70_22010 [XCP93844.1]
GT4 (12): ABXS70_02575 [XCP95641.1]; ABXS70_02640 [XCP95653.1]; ABXS70_02625 [XCP95650.1]; ABXS70_22055 [XCP93853.1]; ABXS70_15905 [XCP92734.1]; ABXS70_19775 [XCP93443.1]; ABXS70_08205 (BshA) [XCP96672.1]; ABXS70_27695 [XCP94836.1]; ABXS70_19760 [XCP93440.1]; ABXS70_27900 [XCP94874.1]; ABXS70_03740 [XCP95839.1]; ABXS70_19765 [XCP93441.1]
GT5 (1): ABXS70_09685 (GlgA) [XCP96948.1]
GT26 (1): ABXS70_29165 [XCP95109.1]
GT28 (3): ABXS70_06145 (MurG) [XCP96286.1]; ABXS70_19840 [XCP93456.1]; ABXS70_17460 [XCP93022.1]
GT35 (1): ABXS70_13570 [XCP97660.1]
GT51 (3): ABXS70_06725 [XCP96392.1]; ABXS70_18840 [XCP93279.1]; ABXS70_09120 [XCP96842.1]
GT119 (5): ABXS70_29000 [XCP95078.1]; ABXS70_06775 (FtsW) [XCP96402.1]; ABXS70_13325 [XCP97613.1]; ABXS70_29005 [XCP95079.1]; ABXS70_06140 (SpovE) [XCP96285.1]
GTnc (1): ABXS70_22015 [XCP93845.1]
PL1 (2): ABXS70_27655 [XCP94828.1]; ABXS70_04530 [XCP97905.1]
PL3 (1): ABXS70_21695 [XCP98100.1]
PL4 (1): ABXS70_26825 [XCP94676.1]
PL8+CBM96 (1): ABXS70_12885 [XCP97533.1]
PL9 (1): ABXS70_07200 [XCP96483.1]
PL10 (1): ABXS70_15865 (PelA) [XCP92726.1]
PL11 (2): ABXS70_20825 [XCP93630.1]; ABXS70_23495 [XCP98124.1]
PL17 (1): ABXS70_12895 [XCP97535.1]
PL33 (1): ABXS70_24195 [XCP94245.1]
PLnc (1): ABXS70_16690 [XCP92880.1]
CE2 (1): ABXS70_26860 [XCP94683.1]
CE4 (11): ABXS70_03510 [XCP95798.1]; ABXS70_25135 [XCP94381.1]; ABXS70_10610 [XCP97113.1]; ABXS70_13385 [XCP97624.1]; ABXS70_16885 (PdaA) [XCP92918.1]; ABXS70_15735 [XCP92704.1]; ABXS70_22565 [XCP93945.1]; ABXS70_09710 [XCP96953.1]; ABXS70_14870 [XCP92541.1]; ABXS70_04920 [XCP96059.1]; ABXS70_00395 (PdaB) [XCP95266.1]
CE4+CBM36 (1): ABXS70_11850 [XCP97342.1]
CE8 (1): ABXS70_27280 [XCP94758.1]
CE9 (1): ABXS70_02730 (NagA) [XCP95670.1]
CE12 (2): ABXS70_22660 [XCP98110.1]; ABXS70_13460 [XCP97639.1]
CE12+PL11 (1): ABXS70_27465 [XCP94793.1]
CE14 (1): ABXS70_08200 (Bshb1) [XCP96671.1]
CEnc (1): ABXS70_12020 [XCP97372.1]
CBM9 (1): ABXS70_16470 [XCP92840.1]
CBM22+CBM22+GH10+CBM9+CBM9 (1): ABXS70_16970 [XCP92934.1]
CBM22+GH10+CBM9+CBM9 (1): ABXS70_04565 [XCP95994.1]
CBM32+CBM32+GH81+CBM32+CBM32+CBM32+CBM32 (1): ABXS70_04900 [XCP96056.1]
CBM32+GH53+CBM47 (1): ABXS70_08560 [XCP96738.1]
CBM34+GH13 (2): ABXS70_23595 [XCP94133.1]; ABXS70_21360 [XCP93729.1]
CBM35+GH26+CBM3 (1): ABXS70_10130 [XCP97962.1]
CBM48+GH13 (3): ABXS70_09680 (GlgB) [XCP96947.1]; ABXS70_03715 (PulA) [XCP95834.1]; ABXS70_03710 (PulA) [XCP95833.1]
CBM50 (10): ABXS70_26365 [XCP94594.1]; ABXS70_03155 [XCP95745.1]; ABXS70_27005 [XCP94711.1]; ABXS70_19975 [XCP93480.1]; ABXS70_09705 [XCP96952.1]; ABXS70_20140 [XCP93507.1]; ABXS70_16255 [XCP98033.1]; ABXS70_20045 [XCP98072.1]; ABXS70_09385 [XCP96890.1]; ABXS70_03020 [XCP95721.1]
CBM54 (2): ABXS70_04240 [XCP95934.1]; ABXS70_29320 [XCP95139.1]
CBM54+GH16+CBM4+CBM4+CBM6+CBM4+CBM4 (1): ABXS70_11960 [XCP97363.1]
CBM63 (1): ABXS70_04385 [XCP95961.1]
CBM66+GH43 (1): ABXS70_13105 [XCP97572.1]
CBMnc+GH78 (1): ABXS70_10710 [XCP97133.1]